Organism: Citrullus lanatus subsp. vulgaris cv. Charleston Gray
Source: WatermelonCyc enzyme list, placed on PMN pathways by enzyme name (computationally predicted pathway/genome database)

Reaction steps:
1. 2 raffinose => stachyose + sucrose (EC 2.4.1)
   enzyme: alpha-galactosidase, encoded by CLCG11G012810, CLCG07G005010, CLCG08G017630
2. 2 stachyose => verbascose + raffinose (EC 2.4.1)
   enzyme: alpha-galactosidase, encoded by CLCG11G012810, CLCG07G005010, CLCG08G017630
3. 2 verbascose => ajugose + stachyose (EC 2.4.1)
   enzyme: alpha-galactosidase, encoded by CLCG11G012810, CLCG07G005010, CLCG08G017630

Genes (3): CLCG11G012810, CLCG07G005010, CLCG08G017630

This is the pathway ajugose biosynthesis II (galactinol-independent)

Identifier: PWY-5343
Synonyms: verbascose biosynthesis II (galactinol-independent); ajugose biosynthesis II (via galactan:galactan galactosyltransferase)
Pathway class: Oligosaccharide Biosynthesis
Evidence in the reference record: computational

Summary (from the reference record of this pathway):
General Information: verbascose and ajugose are two members of the so-called 'raffinose series' of sucrosyl oligosaccharides (also known as raffinose family oligosaccharides, RFOs). Sucrosyl oligosaccharides represent a large portion of primary oligosaccharides in plants (defined as oligosaccharides synthesized by the action of a glycosyl transferase that mediates the transfer of a glycopyranosyl residue to either the glucopyranosyl or fructofuranosyl moiety of sucrose. They are differentiated from secondary oligosaccharides which are generated by the hydrolysis of higher oligosaccharides, polysaccharides or heterosides. For review, see ). Members of the raffinose series occur at least in traces in each plant family; it is one of the most widespread sucrosyl oligosaccharide series in flowering plants and might even be ubiquitous (see for review). This series comprises raffinose, stachyose, verbascose,ajugose (see also ajugose biosynthesis I (galactinol-dependent)) as well as several other compounds with a higher degree of polymerization (DP; the highest is a nonasaccharide; none of these higher-DP oligosaccharides in the series have not yet been named). The sugars of this series consist of α1,6-linked chains of D-galactose attached to the 6-glucosyl position of sucrose. They are synthesized in leaves, roots and tubers. Raffinose and stachyose are the two most commonly found oligosaccharides of this series (see stachyose biosynthesis). However, higher RFOs with DP are also found in certain species such as the frost-hardy Ajuga reptans, in which both short-chain and long-chain RFOs are present and have been speculated to act as antifreeze or antisalt agents [PMID 12232288, 12228647, 12223871, 10758476]. The biosynthesis of higher-DP RFOs appears to occurs via two routes: one is dependent on galactinol, and requires enzymes similar to that of the stachyose biosynthesis pathway, the other does not appear to require galactinol (this pathway). This latter route has been discovered recently [PMID 12232288, 12060258]. Enzymes of the pathway: A single enzyme has been described that can catalyze all the polymerization steps of this pathway. This enzyme, galactan:galactan galactosyltransferase, catalyzes the chain elongation of RFOs by transferring a terminal α-galactosyl residue from one RFO molecule to another instead of using galactinol as galactosyl donor [PMID 12060258, 15034167].
